Agmatine biosynthesis in Solanum tuberosum

Class: Amine and polyamine biosynthesis. Proteins placed by automatic annotation (unreviewed entries).

Sub-pathway: agmatine from L-arginine
Step 1 of 1: arginine decarboxylase (EC 4.1.1.19). Genes: LOC102596487 (M0ZN12), LOC102600980 (M1CJ97), StADC (Q8H9D0)
  L-arginine + H(+) = agmatine + CO2 [RHEA:17641]
